# Pantothenate and CoA biosynthesis - Pseudomonas moorei
KEGG pathway pmor00770
Organism: Pseudomonas moorei (Prokaryotes > Bacteria > other Gammaproteobacteria > Pseudomonas)
Genes are placed on KEGG's reference pathway by orthology. The organism may not use every step.
Class: Metabolism > Metabolism of cofactors and vitamins

Pantothenate biosynthesis, valine/L-aspartate => pantothenate (module M00119, complete in this genome):
1. L-Valine <=> 3-Methyl-2-oxobutanoic acid. L-Valine + 2-Oxoglutarate <=> 3-Methyl-2-oxobutanoic acid + L-Glutamate (R01214, EC 2.6.1.42). Catalysed by branched-chain amino acid aminotransferase: PMm318_A21230, PMm318_A47060.
2. 3-Methyl-2-oxobutanoic acid => 2-Dehydropantoate. 5,10-Methylenetetrahydrofolate + 3-Methyl-2-oxobutanoic acid + H2O <=> Tetrahydrofolate + 2-Dehydropantoate (R01226, EC 2.1.2.11). Catalysed by 3-methyl-2-oxobutanoate hydroxymethyltransferase: panB (PMm318_A03590).
3. 2-Dehydropantoate <=> (R)-Pantoate. (R)-Pantoate + NADP+ <=> 2-Dehydropantoate + NADPH + H+ (R02472, EC 1.1.1.169). Catalysed by 2-dehydropantoate 2-reductase: PMm318_A00290, PMm318_A28500.
4. New starting compound: L-Aspartate => beta-Alanine. L-Aspartate <=> beta-Alanine + CO2 (R00489, EC 4.1.1.11). Catalysed by aspartate 1-decarboxylase: PMm318_A03610.
5. (R)-Pantoate + beta-Alanine => Pantothenate. ATP + (R)-Pantoate + beta-Alanine <=> AMP + Diphosphate + Pantothenate (R02473, EC 6.3.2.1). Catalysed by pantoate--beta-alanine ligase: panC (PMm318_A03600).

Coenzyme A biosynthesis, pantothenate => CoA (module M00120, complete in this genome):
1. Pantothenate => D-4'-Phosphopantothenate. ATP + Pantothenate <=> ADP + D-4'-Phosphopantothenate (R03018, EC 2.7.1.33). Catalysed by type III pantothenate kinase: PMm318_A06390.
2. D-4'-Phosphopantothenate => (R)-4'-Phosphopantothenoyl-L-cysteine. CTP + D-4'-Phosphopantothenate + L-Cysteine <=> CMP + Diphosphate + (R)-4'-Phosphopantothenoyl-L-cysteine (R04231, EC 6.3.2.5). Catalysed by phosphopantothenoylcysteine decarboxylase / phosphopantothenate---cysteine ligase: coaBC (PMm318_A10670).
3. (R)-4'-Phosphopantothenoyl-L-cysteine => Pantetheine 4'-phosphate. (R)-4'-Phosphopantothenoyl-L-cysteine <=> Pantetheine 4'-phosphate + CO2 (R03269, EC 4.1.1.36). Catalysed by phosphopantothenoylcysteine decarboxylase / phosphopantothenate---cysteine ligase: coaBC.
4. Pantetheine 4'-phosphate <=> Dephospho-CoA. ATP + Pantetheine 4'-phosphate <=> Diphosphate + Dephospho-CoA (R03035, EC 2.7.7.3). Catalysed by pantetheine-phosphate adenylyltransferase: coaD (PMm318_A08910).
5. Dephospho-CoA => CoA. ATP + Dephospho-CoA <=> ADP + CoA (R00130, EC 2.7.1.24). Catalysed by dephospho-CoA kinase: coaE (PMm318_A03710).

Pyrimidine degradation, uracil => beta-alanine, thymine => 3-aminoisobutanoate (module M00046, complete in this genome):
1. Uracil <=> 5,6-Dihydrouracil. 5,6-Dihydrouracil + NAD+ <=> Uracil + NADH + H+ (R00977, EC 1.3.1.1). Catalysed by dihydropyrimidine dehydrogenase (NAD+) subunit PreT: PMm318_A46650; dihydropyrimidine dehydrogenase (NAD+) subunit PreA: preA (PMm318_A46660).
2. 5,6-Dihydrouracil => 3-Ureidopropionate. 5,6-Dihydrouracil + H2O <=> 3-Ureidopropionate (R02269, EC 3.5.2.2). Catalysed by dihydropyrimidinase: hydA (PMm318_A46640).
3. 3-Ureidopropionate => beta-Alanine. 3-Ureidopropionate + H2O <=> beta-Alanine + CO2 + Ammonia (R00905, EC 3.5.1.6). Catalysed by beta-ureidopropionase / N-carbamoyl-L-amino-acid hydrolase: PMm318_A46620.
4. New starting compound: Thymine => (R)-5,6-Dihydrothymine. (R)-5,6-Dihydrothymine + NAD+ <=> Thymine + NADH + H+ (R11026, EC 1.3.1.1). Catalysed by dihydropyrimidine dehydrogenase (NAD+) subunit PreT: PMm318_A46650; dihydropyrimidine dehydrogenase (NAD+) subunit PreA: preA.
5. (R)-5,6-Dihydrothymine => (R)-3-Ureidoisobutyrate. (R)-5,6-Dihydrothymine + H2O <=> (R)-3-Ureidoisobutyrate (R03055, EC 3.5.2.2). Catalysed by dihydropyrimidinase: hydA.
6. (R)-3-Ureidoisobutyrate => (R)-3-Amino-2-methylpropanoate. (R)-3-Ureidoisobutyrate + H2O <=> (R)-3-Amino-2-methylpropanoate + CO2 + Ammonia (R04666, EC 3.5.1.6). Catalysed by beta-ureidopropionase / N-carbamoyl-L-amino-acid hydrolase: PMm318_A46620.

Further reactions:
  3-Aminopropanal => beta-Alanine. 3-Aminopropanal + NAD+ + H2O <=> beta-Alanine + NADH + H+ (R00904, EC 1.2.1.3). Catalysed by aldehyde dehydrogenase (NAD+): PMm318_A41750, dhaS (PMm318_A50780).
  Pantetheine 4'-phosphate <=> Dephospho-CoA. Dephospho-CoA + H2O <=> Pantetheine 4'-phosphate + AMP (R03036, EC 3.6.1.9). Catalysed by nucleoside triphosphate diphosphatase: mazG (PMm318_A58990).
  CoA + Apo-[acyl-carrier protein] => Acyl-carrier protein + Adenosine 3',5'-bisphosphate. CoA + Apo-[acyl-carrier protein] <=> Adenosine 3',5'-bisphosphate + Acyl-carrier protein (R01625, EC 2.7.8.7). Catalysed by enterobactin synthetase component D / holo-[acyl-carrier protein] synthase: PMm318_A59240.
  Acyl-carrier protein => Pantetheine 4'-phosphate + Apo-[acyl-carrier protein]. Acyl-carrier protein + H2O <=> Pantetheine 4'-phosphate + Apo-[acyl-carrier protein] (R01623, EC 3.1.4.14). Catalysed by acyl carrier protein phosphodiesterase: PMm318_A24700.
  Pyruvate => (S)-2-Acetolactate. (S)-2-Acetolactate + CO2 <=> 2 Pyruvate (R00226, EC 2.2.1.6). Catalysed by acetolactate synthase I/II/III large subunit: PMm318_A00660, PMm318_A03410, PMm318_A21340; acetolactate synthase I/III small subunit: ilvN (PMm318_A03400).
  (S)-2-Acetolactate => (R)-2,3-Dihydroxy-3-methylbutanoate. (R)-2,3-Dihydroxy-3-methylbutanoate + NADP+ <=> (S)-2-Acetolactate + NADPH + H+ (R04439, EC 1.1.1.86). Catalysed by ketol-acid reductoisomerase: ilvC (PMm318_A03390).
  (R)-2,3-Dihydroxy-3-methylbutanoate => 3-Methyl-2-oxobutanoic acid. (R)-2,3-Dihydroxy-3-methylbutanoate <=> 3-Methyl-2-oxobutanoic acid + H2O (R04441, EC 4.2.1.9). Catalysed by dihydroxy-acid dehydratase: ilvD_1 (PMm318_A08980), ilvD_2 (PMm318_A33460).
  Pantetheine => Pantetheine 4'-phosphate. ATP + Pantetheine <=> ADP + Pantetheine 4'-phosphate (R02971, EC 2.7.1.33). Catalysed by type III pantothenate kinase: PMm318_A06390.
  N-((R)-Pantothenoyl)-L-cysteine => (R)-4'-Phosphopantothenoyl-L-cysteine. ATP + N-((R)-Pantothenoyl)-L-cysteine <=> ADP + (R)-4'-Phosphopantothenoyl-L-cysteine (R04391, EC 2.7.1.33). Catalysed by type III pantothenate kinase: PMm318_A06390.

Other genes on the map:
  /: holo-[acyl-carrier protein] synthase [EC:6.3.2.14 2.7.8.7]

Modules complete in this genome:
  Valine/isoleucine biosynthesis, pyruvate => valine / 2-oxobutanoate => isoleucine (M00019)
  Pyrimidine degradation, uracil => beta-alanine, thymine => 3-aminoisobutanoate (M00046)
  Pantothenate biosynthesis, valine/L-aspartate => pantothenate (M00119)
  Coenzyme A biosynthesis, pantothenate => CoA (M00120)
